Organism: Oryza sativa Kitaake
Source: MapMan bin assignment (PLAZA 5.0)

Genes assigned to this bin (1):
- OsKitaake04g114200

MapMan bin: DNA damage response > interstrand crosslink (ICL) repair > repair factor (SNM)
Identifier: 14.8.1
Parent bin: DNA damage response > interstrand crosslink (ICL) repair
